Isopentenyl diphosphate biosynthesis via DXP pathway in Paraclostridium benzoelyticum

Class: Isoprenoid biosynthesis. Proteins placed by automatic annotation (unreviewed entries).

Sub-pathway: isopentenyl diphosphate from 1-deoxy-D-xylulose 5-phosphate
Step 1 of 6: 1-deoxy-D-xylulose-5-phosphate reductoisomerase (EC 1.1.1.267). Genes: dxr (VN21_14470, A0A0M3DE16)
  2-C-methyl-D-erythritol 4-phosphate + NADP(+) = 1-deoxy-D-xylulose 5-phosphate + NADPH + H(+) [RHEA:13717]
Step 2 of 6: 2-C-methyl-D-erythritol 4-phosphate cytidylyltransferase (EC 2.7.7.60). Genes: ispD (VN21_11975, A0A0M3DH39)
  2-C-methyl-D-erythritol 4-phosphate + CTP + H(+) = 4-CDP-2-C-methyl-D-erythritol + diphosphate [RHEA:13429]
Step 3 of 6: 4-(cytidine 5'-diphospho)-2-C-methyl-D-erythritol kinase (EC 2.7.1.148). Genes: ispE (VN21_07615, A0A0M3DJT5)
  4-CDP-2-C-methyl-D-erythritol + ATP = 4-CDP-2-C-methyl-D-erythritol 2-phosphate + ADP + H(+) [RHEA:18437]
Step 4 of 6: 2-C-methyl-D-erythritol 2,4-cyclodiphosphate synthase (EC 4.6.1.12). Genes: ispF (VN21_11980, A0A0M3DDM8)
  4-CDP-2-C-methyl-D-erythritol 2-phosphate = 2-C-methyl-D-erythritol 2,4-cyclic diphosphate + CMP [RHEA:23864]
Step 5 of 6: (E)-4-hydroxy-3-methylbut-2-enyl-diphosphate synthase (flavodoxin) (EC 1.17.7.3). Genes: ispG (VN21_14460, A0A0M3DCI2)
  (2E)-4-hydroxy-3-methylbut-2-enyl diphosphate + oxidized [flavodoxin] + H2O + 2 H(+) = 2-C-methyl-D-erythritol 2,4-cyclic diphosphate + reduced [flavodoxin] [RHEA:43604]
Step 6 of 6: 4-hydroxy-3-methylbut-2-enyl diphosphate reductase (EC 1.17.7.4). Genes: ispH (VN21_14400, A0A0M3DCK7)
  dimethylallyl diphosphate + 2 oxidized [2Fe-2S]-[ferredoxin] + H2O = (2E)-4-hydroxy-3-methylbut-2-enyl diphosphate + 2 reduced [2Fe-2S]-[ferredoxin] + 2 H(+) [RHEA:24825]
  isopentenyl diphosphate + 2 oxidized [2Fe-2S]-[ferredoxin] + H2O = (2E)-4-hydroxy-3-methylbut-2-enyl diphosphate + 2 reduced [2Fe-2S]-[ferredoxin] + 2 H(+) [RHEA:24488]
